PlantSEED subsystem: Arginine metabolism and urea cycle

Organism: Oryza glaberrima. PlantSEED functional roles with their genes and reactions; genes were assigned by protein similarity to curated Arabidopsis enzymes.

Carbamoyl-phosphate synthase large chain (EC 6.3.5.5)
  genes: LOC127775235 (ORGLA01G0165700)
  H2O + 2 ATP + L-Glutamine + H2CO3 <=> 2 ADP + Phosphate + L-Glutamate + 2 H+ + Carbamoylphosphate
N-acetylglutamate synthase (EC 2.3.1.1)
  genes: LOC127765125 (ORGLA03G0121900), ORGLA03G0207700, LOC127779488 (ORGLA07G0155500)
  Acetyl-CoA + L-Glutamate <=> CoA + H+ + N-Acetyl-L-glutamate
Acetylglutamate kinase (EC 2.7.2.8)
  genes: LOC127762164 (ORGLA02G0228300), LOC127772197 (ORGLA04G0179200)
  ATP + N-Acetyl-L-glutamate <=> ADP + n-acetylglutamyl-phosphate
N-acetyl-gamma-glutamyl-phosphate reductase (EC 1.2.1.38)
  genes: LOC127768916 (ORGLA03G0242700)
  NADP + Phosphate + 2-Acetamido-5-oxopentanoate <=> NADPH + H+ + n-acetylglutamyl-phosphate
Ornithine carbamoyltransferase (EC 2.1.3.3)
  genes: ORGLA02G0252200
  Ornithine + Carbamoylphosphate <=> Phosphate + H+ + Citrulline
Argininosuccinate synthase (EC 6.3.4.5)
  genes: LOC127757265 (ORGLA12G0064400)
  ATP + L-Aspartate + Citrulline <=> PPi + AMP + H+ + L-Argininosuccinate
Argininosuccinate lyase (EC 4.3.2.1)
  genes: ORGLA03G0140200
  L-Argininosuccinate <=> L-Arginine + Fumarate
Arginase (EC 3.5.3.1)
  genes: ORGLA04G0003200
  H2O + L-Arginine => Ornithine + Urea
Acetylornithine aminotransferase (EC 2.6.1.11)
  genes: ORGLA05G0020200
  2-Oxoglutarate + N-Acetylornithine <=> L-Glutamate + 2-Acetamido-5-oxopentanoate
Glutamate N-acetyltransferase (EC 2.3.1.35)
  genes: LOC127765125 (ORGLA03G0121900)
  L-Glutamate + N-Acetylornithine <=> Ornithine + N-Acetyl-L-glutamate

Class: Amino acids

MetaCyc pathways covered: L-arginine biosynthesis II (acetyl cycle); L-ornithine biosynthesis I; nitric oxide biosynthesis II (mammals); urea degradation II